Benzoate degradation in Acidiphilium cryptum (strain JF-5)
Subsystem of Path2Models BMID000000141965, a genome-scale metabolic model of Acidiphilium cryptum (strain JF-5). It holds 13 reactions and 43 genes.
The model assigns no subsystems; reactions are grouped by the KEGG pathway of their KEGG reaction, so a group may be only a fragment of its pathway. Arrows are two-way because the pipeline did not curate directions.

1. (S)-3-Hydroxybutanoyl-CoA hydro-lyase (MNXR1863_i), EC 4.2.1.-, 4.2.1.116, 4.2.1.17, 4.2.1.55
   H2O + crotonoyl-CoA(4-) <=> (S)-3-hydroxybutanoyl-CoA(4-)  (intracellular)
   Genes: Acry_0624 or MetaCyc_GHET_375_MONOMER or MetaCyc_GHET_631_MONOMER or MetaCyc_GHET_680_MONOMER or MetaCyc_GHET_1469_MONOMER or MetaCyc_GHET_1536_MONOMER or MetaCyc_GHET_1741_MONOMER or MetaCyc_GHET_2802_MONOMER
   KEGG R03026

2. (S)-3-Hydroxybutanoyl-CoA:NADP+ oxidoreductase (MNXR5688_i), EC 1.1.1.157, 1.1.1.35
   H(+) + acetoacetyl-CoA(4-) + NADPH <=> (S)-3-hydroxybutanoyl-CoA(4-) + NADP(+)  (intracellular)
   Genes: Acry_0146 or Acry_0006 or Acry_0255
   KEGG R01976

3. 4-hydroxybenzoate,NADPH:oxygen oxidoreductase (3-hydroxylating) (MNXR230_i), EC 1.14.13.2, 1.14.13.33
   H2O + 3,4-dihydroxybenzoate + NADP(+) <=> H(+) + 4-hydroxybenzoate + dioxygen + NADPH  (intracellular)
   Genes: Acry_1850 or MetaCyc_GHET_1884_MONOMER
   KEGG R01298

4. 4-hydroxybenzoate,NADH:oxygen oxidoreductase (3-hydroxylating) (MNXR14769_i), EC 1.14.13.33
   H2O + 3,4-dihydroxybenzoate + NAD(+) <=> H(+) + NADH(2-) + 4-hydroxybenzoate + dioxygen  (intracellular)
   Genes: Acry_1850
   KEGG R01296

5. acetaldehyde:NAD+ oxidoreductase (CoA-acetylating) (MNXR353_i), EC 1.2.1.10
   H(+) + NADH(2-) + acetyl-CoA(4-) <=> CoA + acetaldehyde + NAD(+)  (intracellular)
   Genes: MetaCyc_GHET_3596_MONOMER or MetaCyc_GHET_3280_MONOMER or MetaCyc_GHET_200_MONOMER or MetaCyc_GHET_1271_MONOMER or MetaCyc_GHET_1770_MONOMER or MetaCyc_GHET_1999_MONOMER or MetaCyc_GHET_2435_MONOMER
   KEGG R00228

6. Protocatechuate:oxygen 3,4-oxidoreductase (decyclizing) (MNXR4119_i), EC 1.13.11.3
   2 H(+) + 3-carboxy-cis,cis-muconate(3-) <=> 3,4-dihydroxybenzoate + dioxygen  (intracellular)
   Genes: Acry_1848 or Acry_1849 or MetaCyc_GHET_1882_MONOMER or MetaCyc_GHET_1883_MONOMER
   KEGG R01631

7. Acetyl-CoA:acetyl-CoA C-acetyltransferase (MNXR341_i), EC 2.3.1.16, 2.3.1.9
   CoA + acetoacetyl-CoA(4-) <=> 2 acetyl-CoA(4-)  (intracellular)
   Genes: Acry_1257 or Acry_1576 or Acry_1847 or Acry_2256 or Acry_2397
   KEGG R00238

8. Succinyl-CoA:acetyl-CoA C-acyltransferase (MNXR209_i), EC 2.3.1.-, 2.3.1.16, 2.3.1.174
   CoA + 3-oxoadipyl-CoA(5-) <=> acetyl-CoA(4-) + succinyl-CoA(5-)  (intracellular)
   Genes: Acry_0005
   KEGG R00829

9. Succinyl-CoA:3-oxoadipate CoA-transferase (MNXR184_i), EC 2.8.3.6
   3-oxoadipate + succinyl-CoA(5-) <=> 3-oxoadipyl-CoA(5-) + succinate(2-)  (intracellular)
   Genes: Acry_1845 or Acry_1846
   KEGG R02990

10. 2-Carboxy-2,5-dihydro-5-oxofuran-2-acetate lyase (decyclizing) (MNXR3655_i), EC 5.5.1.2
   H(+) + 3-carboxy-cis,cis-muconate(3-) <=> 2-(carboxylatomethyl)-5-oxo-2,5-dihydro-2-furoate(2-)  (intracellular)
   Genes: Acry_2483 or Acry_2746 or MetaCyc_GHET_2530_MONOMER
   KEGG R03307

11. 4-Carboxymuconolactone carboxy-lyase (MNXR228_i), EC 4.1.1.44
   H(+) + 2-(carboxylatomethyl)-5-oxo-2,5-dihydro-2-furoate(2-) <=> CO(2) + 5-oxo-4,5-dihydro-2-furylacetate  (intracellular)
   Genes: Acry_0028 or Acry_3004 or Acry_3404 or MetaCyc_GHET_3458_MONOMER or MetaCyc_GHET_3465_MONOMER or MetaCyc_GHET_28_MONOMER
   KEGG R03470

12. 4-carboxymethylbut-3-en-4-olide enol-lactonohydrolase (MNXR4008_i), EC 3.1.1.24
   H2O + 5-oxo-4,5-dihydro-2-furylacetate <=> H(+) + 3-oxoadipate  (intracellular)
   Genes: Acry_3004 or MetaCyc_GHET_3058_MONOMER
   KEGG R02991

13. R03966 (MNXR59574_i), EC 5.3.2.-, 5.3.2.6
   (3E)-2-oxohex-3-enedioate <=> (3E)-2-oxohex-3-enedioate  (intracellular)
   Genes: Acry_2370
   KEGG R03966

Genes: Acry_0624, MetaCyc_GHET_375_MONOMER, MetaCyc_GHET_631_MONOMER, MetaCyc_GHET_680_MONOMER, MetaCyc_GHET_1469_MONOMER, MetaCyc_GHET_1536_MONOMER, MetaCyc_GHET_1741_MONOMER, MetaCyc_GHET_2802_MONOMER, Acry_1257, Acry_1576, Acry_1847, Acry_2256, Acry_2397, Acry_1850, MetaCyc_GHET_1884_MONOMER, Acry_1848, Acry_1849, MetaCyc_GHET_1882_MONOMER, MetaCyc_GHET_1883_MONOMER, Acry_2483, Acry_2746, MetaCyc_GHET_2530_MONOMER, Acry_0028, Acry_3004, Acry_3404, MetaCyc_GHET_3458_MONOMER, MetaCyc_GHET_3465_MONOMER, MetaCyc_GHET_28_MONOMER, Acry_0146, Acry_0006, Acry_0255, Acry_0005, MetaCyc_GHET_3058_MONOMER, Acry_1845, Acry_1846, Acry_2370, MetaCyc_GHET_3596_MONOMER, MetaCyc_GHET_3280_MONOMER, MetaCyc_GHET_200_MONOMER, MetaCyc_GHET_1271_MONOMER, MetaCyc_GHET_1770_MONOMER, MetaCyc_GHET_1999_MONOMER, MetaCyc_GHET_2435_MONOMER